Pyrimidine degradation in Allobacillus halotolerans BCRC 17939

Genome GCF_028743495.1 (Bacilli); 6 of 7 orthologous groups present.

- SsuD, Pyrimidine monooxygenase RutA (COG2141; EC 1.14.99.46): PT602_RS01240 (WP_144162525.1, 334 aa), PT602_RS02575 (WP_216687472.1, 334 aa), PT602_RS03045 (WP_216687187.1, 355 aa), PT602_RS09345 (WP_144162927.1, 329 aa)
- PncA, Ureidoacrylate amidohydrolase (COG1335; EC 3.5.1.110): PT602_RS00955 (WP_216687271.1, 294 aa), PT602_RS08905 (WP_216686931.1, 225 aa), PT602_RS12000 (WP_216686672.1, 188 aa), PT602_RS12555 (WP_246569116.1, 221 aa)
- RidA, Enamine deaminase RidA (COG0251; EC 3.5.99.10): PT602_RS01020 (WP_144162403.1, 125 aa)
- NfnB, Malonic semialdehyde reductase (COG0778; EC 1.1.1.298): PT602_RS08460 (WP_216686884.1, 248 aa)
- YdfG, 3-hydroxy acid dehydrogenase (COG4221; 1.1.1.298;EC 1.1.1.381): PT602_RS02900 (WP_216687174.1, 235 aa)
- UraA, Xanthine/uracil permease (COG2233): PT602_RS02660 (WP_216687489.1, 458 aa), PT602_RS04960 (WP_216687545.1, 457 aa), PT602_RS13260 (WP_144163336.1, 428 aa)
Not found in this genome: RutF (COG1853)
